Pathway: Pinene, camphor and geraniol degradation - Myroides albus
KEGG pathway mals00907
Organism: Myroides albus (Prokaryotes > Bacteria > Bacteroidota > Myroides)
Derived from the reference map by orthology, which does not show that the pathway is active here.
Class: Metabolism > Metabolism of terpenoids and polyketides

[Reactions]
  3-Hydroxy-3-(4-methylpent-3-en-1-yl)glutaryl-CoA => 7-Methyl-3-oxo-6-octenoyl-CoA. 3-Hydroxy-3-(4-methylpent-3-en-1-yl)glutaryl-CoA <=> 7-Methyl-3-oxo-6-octenoyl-CoA + Acetate (R08090, EC 4.1.3.4). Catalysed by hydroxymethylglutaryl-CoA lyase: NWE55_01275.
  7-Methyl-3-oxo-6-octenoyl-CoA => 5-Methylhex-4-enoyl-CoA. 7-Methyl-3-oxo-6-octenoyl-CoA + CoA <=> 5-Methylhex-4-enoyl-CoA + Acetyl-CoA (R08091, EC 2.3.1.16). Catalysed by acetyl-CoA acyltransferase: NWE55_15590.
  5-Methyl-3-oxo-4-hexenoyl-CoA => 3-Methylcrotonyl-CoA. 5-Methyl-3-oxo-4-hexenoyl-CoA + CoA <=> 3-Methylcrotonyl-CoA + Acetyl-CoA (R08095, EC 2.3.1.16). Catalysed by acetyl-CoA acyltransferase: NWE55_15590.
